GlycosylTransferase family GT47

CAZy family.
Activities in Family: UDP-Gal: xyloglucan β-1,2-galactosyltransferase (EC 2.4.1.-); Glucomannan β-1,2-galactosyltransferase (EC 2.4.1.-); Glucuronoxylan α-1,2-arabinosyltransferase (EC 2.4.1.-); Glucuronoxylan β-1,2-galactosyltransferase (EC 2.4.1.-); Pectin β-1,4-glucuronyltransferase (EC 2.4.1.-); Xyloglucan β-1,2-galacturonyltransferase (EC 2.4.1.-); UDP-GlcA: N-acetylglucosaminyl-proteoglycan β-1,4-glucuronosyltransferase (EC 2.4.1.225); UDP-Xyl: xylan β-1,4-xylosyltransferase (EC 2.4.2.-); α-1,3-L-arabinofuranosyltransferase (EC 2.4.2.-); Arabinan α-1,5-L-arabinofuranosyltransferase (EC 2.4.2.-); Xylogalacturonan β-1,3-xylosyltransferase (EC 2.4.2.41);
Mechanism: Inverting
3D Structure Status: GT-B
Note: The long animal heparan synthases are made of two domains. The N-terminal domain, which adds b-1,4-GlcA residues, belongs to family GT47 while the C-terminal domain, which adds a-1,4-GlcNAc residues, belongs to family GT64. The plant homologs, which have a single domain, display various specificities ranging from xyloglucan b-galactosyltransferase to a pectin b-glucuronyltransferase and arabinan a-L-arabinosyltransferase.

Characterized enzymes:
UDP-Xyl: xylogalacturonan β-1,3-xylosyltransferase (Xgd1;AtXGD1;At5g33290), EC 2.4.2.41 - Arabidopsis thaliana; GenBank NP_198314.2; UniProt Q94AA9, W8PUC9
arabinan α-1,5-L-arabinosyltransferase (At2g35100;ARAD1;AtARAD1), EC 2.4.2.- - Arabidopsis thaliana; GenBank AAC61825.1; UniProt O82181, Q6DBG8
UDP-Xyl: xylan β-1,4-xylosyltransferase (At1g27440;Irx10;AtGUT2), EC 2.4.2.- - Arabidopsis thaliana; GenBank AAF99743.1; UniProt A0A178WC87, Q9FZJ1
UDP-LArap: glucuronoxylan α-1,2-arabinopyranosyltransferase (AtXAPT1;At1g68470), EC 2.4.1.- - Arabidopsis thaliana; GenBank AAG52396.1; UniProt A0A178WKR7, Q9CA34
UDP-Xyl: xylan β-1,4-xylosyltransferase (AT5g61840;AtGUT1;Irx10-L), EC 2.4.2.- - Arabidopsis thaliana; GenBank AAL47406.1; UniProt A0A178UAL2, Q56ZI9, Q940Q8
xyloglucan β-1,2-galactosyltransferase (At5g62220;AtGT18), EC 2.4.1.- - Arabidopsis thaliana; GenBank BAA97186.1; UniProt A0A654GD91, F4K6F1, Q9LVB4
xyloglucan β-1,2-galacturonyltransferase (At1g63450;GT16), EC 2.4.1.- - Arabidopsis thaliana; GenBank NP_176534.1; UniProt A0A178W9N1, Q9SH31
glucomannan β-1,2-galactosyltransferase (At4g13990;GT14), EC 2.4.1.- - Arabidopsis thaliana; GenBank AAP04155.1; UniProt Q84R16
UDP-Gal: [xyloglucan ] β-1,2-galactosyltransferase (Mur3; AtMUR3; Kam1; At2g20370) (modifies 3rd Xyl-residue of XXXG-motif), EC 2.4.1.- - Arabidopsis thaliana; GenBank AAO39815.1; UniProt A0A5S9WZW3, B9DGU6, Q7XJ98, Q7XJ98
UDP-Araf: extensin-β-L-arabinoside [Hyp-Araf3] α-1,3-L-arabinosyltranferase (ExAD; At3g57630), EC 2.4.2.- - Arabidopsis thaliana; GenBank AAS49056.1; UniProt A0A654FIP1, Q0WWD8, Q6NKR6, Q9SVX7
β-glucuronyltransferase / α-N-acetylglucosaminyltransferase (exostosin-2) (Ext2), EC 2.4.1.225 - Bos taurus; GenBank AAC35386.1; UniProt A0JN91, O77783
β-glucuronyltransferase / α-N-acetylglucosaminyltransferase (Ext1), EC 2.4.1.225 - Cricetulus griseus; GenBank AAF71276.1; UniProt Q9JK82
heparan sulfate α-1,4-N-acetylglucosaminyltransferase-I/II (CG15110;Dext3;botv), EC 2.4.1.225 - Drosophila melanogaster; GenBank AAD34749.1; UniProt Q9XZ08
glucuronoxylan α-1,2-arabinosyltransferase (EgXAPT; Eucgr.D00738), EC 2.4.1.- - Eucalyptus grandis; GenBank XP_010052399.2
glucuronoxylan β-1,2-galactosyltransferase (EgXLPT; Eucgr.H00343), EC 2.4.1.- - Eucalyptus grandis; GenBank XP_010069281.2
UDP-GlcUA:β-glucuronyltransferase / UDP-GlcNAc: α-N-acetylglucosaminyltransferase (exostosin-2;Ext2), EC 2.4.1.225 - Homo sapiens; GenBank AAB07008.1; UniProt B2R5Z6, B7Z431, Q6NUL1, Q93063; PDB 7SCH, 7SCJ, 7SCK, 7UQX, 7UQY, 7ZAY
UDP-GlcUA:β-glucuronyltransferase / UDP-GlcNAc: α-N-acetylglucosaminyltransferase (exostosin-1;Ext1), EC 2.4.1.225 - Homo sapiens; GenBank AAB62283.1; UniProt B2R7V2, D7RTA7, Q16394; PDB 7SCH, 7SCJ, 7SCK, 7UQX, 7UQY, 7ZAY
exostosin-like 3 (Extl3;Extr1), EC 2.4.1.225 - Homo sapiens; GenBank AAC39598.1; UniProt A0A384NPY9, B4DG91, D3DST8, O43909, Q53XT3; PDB 7AU2, 7AUA, 8OG1, 8OG4
pectin β-glucuronyltransferase (NpGUT1) (fragment), EC 2.4.1.- - Nicotiana plumbaginifolia; GenBank BAC20928.1; UniProt Q8GSQ4